AMP biosynthesis via de novo pathway in Aeromicrobium erythreum

Class: Purine metabolism. Proteins placed by automatic annotation (unreviewed entries).

Sub-pathway: AMP from IMP
Step 1 of 2: adenylosuccinate synthase (EC 6.3.4.4). Genes: purA (AERYTH_03695, A0A0U4B777)
  IMP + L-aspartate + GTP = N(6)-(1,2-dicarboxyethyl)-AMP + GDP + phosphate + 2 H(+) [RHEA:15753]
Step 2 of 2: adenylosuccinate lyase (EC 4.3.2.2). Genes: AERYTH_03710 (A0A0U4CMC8)
  (2S)-2-[5-amino-1-(5-phospho-beta-D-ribosyl)imidazole-4-carboxamido]succinate = 5-amino-1-(5-phospho-beta-D-ribosyl)imidazole-4-carboxamide + fumarate [RHEA:23920]
  N(6)-(1,2-dicarboxyethyl)-AMP = fumarate + AMP [RHEA:16853]
